EMBL GEMs Bosea robiniae DSM 26672: Glycerophospholipid metabolism
Organism: Bosea robiniae DSM 26672
141 reactions and 25 genes.
The model file names no subsystems; reactions are grouped by the subsystem or pathway that their identifiers have in BiGG, VMH, KEGG or MetaCyc, so a group may be only a fragment of its pathway.

reaction | equation | compartment | EC | gene rule | PMID
ACPPAT120: Acyl-(acyl carrier protein):phosphate acyltransferase (C12:0) | Dodecanoyl-ACP (n-C12:0ACP) + H+ + Phosphate → Acyl carrier protein + Dodecanoly-phosphate (n-C12:0) | cytosol | - | WP_061964015.1 or (WP_061964015.1 and WP_061968116.1) | -
APG3PAT120: Acyl-phosphate:glycerol-3-phosphate acyltransferase (C12:0) | Dodecanoly-phosphate (n-C12:0) + Glycerol 3-phosphate → 1-dodecanoyl-sn-glycerol 3-phosphate + H+ + Phosphate | cytosol | - | WP_061963852.1 | -
AGPAT120: 1-tetradecanoyl-sn-glycerol 3-phosphate O-acyltransferase (n-C12:0) | 1-dodecanoyl-sn-glycerol 3-phosphate + Dodecanoyl-ACP (n-C12:0ACP) → Acyl carrier protein + 1,2-didodecanoyl-sn-glycerol 3-phosphate | cytosol | 2.3.1.51 | WP_091856817.1 or WP_091862156.1 | -
DASYN120: CDP-diacylglycerol synthetase (n-C12:0) | CTP + H+ + 1,2-didodecanoyl-sn-glycerol 3-phosphate → CDP-1,2-didodecanoylglycerol + Diphosphate | cytosol | 2.7.7.41 | WP_091859135.1 or WP_091862159.1 | -
PGSA120: Phosphatidylglycerol synthase (n-C12:0) | CDP-1,2-didodecanoylglycerol + Glycerol 3-phosphate → CMP + H+ + Phosphatidylglycerophosphate (didodecanoyl, n-C12:0) | cytosol | 2.7.8.5 | WP_091855440.1 or WP_091856651.1 | -
PSSA120: Phosphatidylserine syntase (n-C12:0) | CDP-1,2-didodecanoylglycerol + L-Serine → CMP + H+ + Phosphatidylserine (didodecanoyl, n-C12:0) | cytosol | 2.7.8.8 | - | -
PSD120: Phosphatidylserine decarboxylase (n-C12:0) | H+ + Phosphatidylserine (didodecanoyl, n-C12:0) → CO2 + Phosphatidylethanolamine (didodecanoyl, n-C12:0) | cytosol | 4.1.1.65 | - | -
APH120: Acylphosphatase (C12:0) | Dodecanoly-phosphate (n-C12:0) + H2O → Dodecanoate (n-C12:0) + 2 H+ + Phosphate | cytosol | - | WP_091856254.1 | -
2AGPEAT120: 2-acyl-glycerophospho-ethanolamine acyltransferase (n-C12:0) | 2-Acyl-sn-glycero-3-phosphoethanolamine (n-C12:0) + ATP + Dodecanoate (n-C12:0) → AMP + Phosphatidylethanolamine (didodecanoyl, n-C12:0) + Diphosphate | cytosol | - | WP_091856160.1 or WP_091862156.1 or WP_091862275.1 | -
2AGPGAT120: 2-acyl-glycerophospho-glycerol acyltransferase (n-C12:0) | 2-Acyl-sn-glycero-3-phosphoglycerol (n-C12:0) + ATP + Dodecanoate (n-C12:0) → AMP + Phosphatidylglycerol (didodecanoyl, n-C12:0) + Diphosphate | cytosol | - | WP_091856160.1 or WP_091862156.1 or WP_091862275.1 | -
ACPPAT140: Acyl-(acyl carrier protein):phosphate acyltransferase (C14:0) | H+ + Myristoyl-ACP (n-C14:0ACP) + Phosphate → Acyl carrier protein + Tetradecanoyl-phosphate (n-C14:0) | cytosol | - | WP_061964015.1 or (WP_061964015.1 and WP_061968116.1) | -
APG3PAT140: Acyl-phosphate:glycerol-3-phosphate acyltransferase (C14:0) | Glycerol 3-phosphate + Tetradecanoyl-phosphate (n-C14:0) → 1-tetradecanoyl-sn-glycerol 3-phosphate + H+ + Phosphate | cytosol | - | WP_061963852.1 | -
AGPAT140: 1-tetradecanoyl-sn-glycerol 3-phosphate O-acyltransferase (n-C14:0) | 1-tetradecanoyl-sn-glycerol 3-phosphate + Myristoyl-ACP (n-C14:0ACP) → Acyl carrier protein + 1,2-ditetradecanoyl-sn-glycerol 3-phosphate | cytosol | 2.3.1.51 | WP_091856817.1 or WP_091862156.1 | -
DASYN140: CDP-diacylglycerol synthetase (n-C14:0) | CTP + H+ + 1,2-ditetradecanoyl-sn-glycerol 3-phosphate → CDP-1,2-ditetradecanoylglycerol + Diphosphate | cytosol | 2.7.7.41 | WP_091859135.1 or WP_091862159.1 | -
PGSA140: Phosphatidylglycerol synthase (n-C14:0) | CDP-1,2-ditetradecanoylglycerol + Glycerol 3-phosphate → CMP + H+ + Phosphatidylglycerophosphate (ditetradecanoyl, n-C14:0) | cytosol | - | WP_091855440.1 | -
PSSA140: Phosphatidylserine syntase (n-C14:0) | CDP-1,2-ditetradecanoylglycerol + L-Serine → CMP + H+ + Phosphatidylserine (ditetradecanoyl, n-C14:0) | cytosol | - | - | -
PSD140: Phosphatidylserine decarboxylase (n-C14:0) | H+ + Phosphatidylserine (ditetradecanoyl, n-C14:0) → CO2 + Phosphatidylethanolamine (ditetradecanoyl, n-C14:0) | cytosol | - | - | -
APH140: Acylphosphatase (C14:0) | H2O + Tetradecanoyl-phosphate (n-C14:0) → 2 H+ + Phosphate + Tetradecanoate (n-C14:0) | cytosol | - | WP_091856254.1 | -
2AGPEAT140: 2-acyl-glycerophospho-ethanolamine acyltransferase (n-C14:0) | 2-Acyl-sn-glycero-3-phosphoethanolamine (n-C14:0) + ATP + Tetradecanoate (n-C14:0) → AMP + Phosphatidylethanolamine (ditetradecanoyl, n-C14:0) + Diphosphate | cytosol | - | WP_091856160.1 or WP_091862156.1 or WP_091862275.1 | -
2AGPGAT140: 2-acyl-glycerophospho-glycerol acyltransferase (n-C14:0) | 2-Acyl-sn-glycero-3-phosphoglycerol (n-C14:0) + ATP + Tetradecanoate (n-C14:0) → AMP + Phosphatidylglycerol (ditetradecanoyl, n-C14:0) + Diphosphate | cytosol | - | WP_091856160.1 or WP_091862156.1 or WP_091862275.1 | -
ACPPAT141: Acyl-(acyl carrier protein):phosphate acyltransferase (C14:1) | H+ + Phosphate + Cis-tetradec-7-enoyl-[acyl-carrier protein] (n-C14:1) → Acyl carrier protein + Tetradecanoyl-phosphate (n-C14:1) | cytosol | - | WP_061964015.1 or (WP_061964015.1 and WP_061968116.1) | -
APG3PAT141: Acyl-phosphate:glycerol-3-phosphate acyltransferase (C14:1) | Glycerol 3-phosphate + Tetradecanoyl-phosphate (n-C14:1) → 1-tetradec-7-enoyl-sn-glycerol 3-phosphate + H+ + Phosphate | cytosol | - | WP_061963852.1 | -
AGPAT141: 1-tetradec-7-enoyl-sn-glycerol 3-phosphate O-acyltransferase (n-C14:1) | 1-tetradec-7-enoyl-sn-glycerol 3-phosphate + Cis-tetradec-7-enoyl-[acyl-carrier protein] (n-C14:1) → Acyl carrier protein + 1,2-ditetradec-7-enoyl-sn-glycerol 3-phosphate | cytosol | 2.3.1.51 | WP_091862156.1 | -
DASYN141: CDP-diacylglycerol synthetase (n-C14:1) | CTP + H+ + 1,2-ditetradec-7-enoyl-sn-glycerol 3-phosphate → CDP-1,2-ditetradec-7-enoylglycerol + Diphosphate | cytosol | 2.7.7.41 | WP_091859135.1 or WP_091862159.1 | -
PGSA141: Phosphatidylglycerol synthase (n-C14:1) | CDP-1,2-ditetradec-7-enoylglycerol + Glycerol 3-phosphate → CMP + H+ + Phosphatidylglycerophosphate (ditetradec-7-enoyl, n-C14:1) | cytosol | - | WP_091855440.1 | -
PSSA141: Phosphatidylserine syntase (n-C14:1) | CDP-1,2-ditetradec-7-enoylglycerol + L-Serine → CMP + H+ + Phosphatidylserine (ditetradec-7-enoyl, n-C14:1) | cytosol | - | - | -
PSD141: Phosphatidylserine decarboxylase (n-C14:1) | H+ + Phosphatidylserine (ditetradec-7-enoyl, n-C14:1) → CO2 + Phosphatidylethanolamine (ditetradec-7-enoyl, n-C14:1) | cytosol | - | - | -
APH141: Acylphosphatase (C14:1) | H2O + Tetradecanoyl-phosphate (n-C14:1) → 2 H+ + Phosphate + Tetradecenoate (n-C14:1) | cytosol | - | WP_091856254.1 | -
2AGPEAT141: 2-acyl-glycerophospho-ethanolamine acyltransferase (n-C14:1) | 2-Acyl-sn-glycero-3-phosphoethanolamine (n-C14:1) + ATP + Tetradecenoate (n-C14:1) → AMP + Phosphatidylethanolamine (ditetradec-7-enoyl, n-C14:1) + Diphosphate | cytosol | - | WP_091856160.1 or WP_091862156.1 or WP_091862275.1 | -
2AGPGAT141: 2-acyl-glycerophospho-glycerol acyltransferase (n-C14:1) | 2-Acyl-sn-glycero-3-phosphoglycerol (n-C14:1) + ATP + Tetradecenoate (n-C14:1) → AMP + Phosphatidylglycerol (ditetradec-7-enoyl, n-C14:1) + Diphosphate | cytosol | - | WP_091856160.1 or WP_091862156.1 or WP_091862275.1 | -
ACPPAT160: Acyl-(acyl carrier protein):phosphate acyltransferase (C16:0) | H+ + Palmitoyl-ACP (n-C16:0ACP) + Phosphate → Acyl carrier protein + Hexadecanoyl-phosphate (n-C16:0) | cytosol | - | WP_061964015.1 or (WP_061964015.1 and WP_061968116.1) | -
APG3PAT160: Acyl-phosphate:glycerol-3-phosphate acyltransferase (C16:0) | Glycerol 3-phosphate + Hexadecanoyl-phosphate (n-C16:0) → 1-hexadecanoyl-sn-glycerol 3-phosphate + H+ + Phosphate | cytosol | - | WP_061963852.1 | -
AGPAT160: 1-hexadecanoyl-sn-glycerol 3-phosphate O-acyltransferase (n-C16:0) | 1-hexadecanoyl-sn-glycerol 3-phosphate + Palmitoyl-ACP (n-C16:0ACP) → Acyl carrier protein + 1,2-dihexadecanoyl-sn-glycerol 3-phosphate | cytosol | 2.3.1.51 | WP_091856817.1 or WP_091862156.1 | -
DASYN160: CDP-diacylglycerol synthetase (n-C16:0) | CTP + H+ + 1,2-dihexadecanoyl-sn-glycerol 3-phosphate → CDP-1,2-dihexadecanoylglycerol + Diphosphate | cytosol | 2.7.7.41 | WP_091859135.1 or WP_091862159.1 | -
PGSA160: Phosphatidylglycerol synthase (n-C16:0) | CDP-1,2-dihexadecanoylglycerol + Glycerol 3-phosphate → CMP + H+ + Phosphatidylglycerophosphate (dihexadecanoyl, n-C16:0) | cytosol | 2.7.8.5 | WP_091855440.1 or WP_091856651.1 | -
PSSA160: Phosphatidylserine syntase (n-C16:0) | CDP-1,2-dihexadecanoylglycerol + L-Serine → CMP + H+ + Phosphatidylserine (dihexadecanoyl, n-C16:0) | cytosol | 2.7.8.8 | WP_061964250.1 | -
PSD160: Phosphatidylserine decarboxylase (n-C16:0) | H+ + Phosphatidylserine (dihexadecanoyl, n-C16:0) → CO2 + Phosphatidylethanolamine (dihexadecanoyl, n-C16:0) | cytosol | 4.1.1.65 | WP_082617032.1 | -
APH160: Acylphosphatase (C16:0) | H2O + Hexadecanoyl-phosphate (n-C16:0) → 2 H+ + Hexadecanoate (n-C16:0) + Phosphate | cytosol | - | WP_091856254.1 | -
2AGPEAT160: 2-acyl-glycerophospho-ethanolamine acyltransferase (n-C16:0) | 2-Acyl-sn-glycero-3-phosphoethanolamine (n-C16:0) + ATP + Hexadecanoate (n-C16:0) → AMP + Phosphatidylethanolamine (dihexadecanoyl, n-C16:0) + Diphosphate | cytosol | 2.3.1.40 | WP_091856160.1 or WP_091862156.1 or WP_091862275.1 | -
2AGPGAT160: 2-acyl-glycerophospho-glycerol acyltransferase (n-C16:0) | 2-Acyl-sn-glycero-3-phosphoglycerol (n-C16:0) + ATP + Hexadecanoate (n-C16:0) → AMP + Phosphatidylglycerol (dihexadecanoyl, n-C16:0) + Diphosphate | cytosol | - | WP_091856160.1 or WP_091862156.1 or WP_091862275.1 | -
ACPPAT161: Acyl-(acyl carrier protein):phosphate acyltransferase (C16:1) | H+ + Cis-hexadec-9-enoyl-[acyl-carrier protein] (n-C16:1) + Phosphate → Acyl carrier protein + Hexadecanoyl-phosphate (n-C16:1) | cytosol | - | WP_061964015.1 or (WP_061964015.1 and WP_061968116.1) | -
APG3PAT161: Acyl-phosphate:glycerol-3-phosphate acyltransferase (C16:1) | Glycerol 3-phosphate + Hexadecanoyl-phosphate (n-C16:1) → 1-hexadec-9-enoyl-sn-glycerol 3-phosphate + H+ + Phosphate | cytosol | - | WP_061963852.1 | -
AGPAT161: 1-hexadec-7-enoyl-sn-glycerol 3-phosphate O-acyltransferase (n-C16:1) | 1-hexadec-9-enoyl-sn-glycerol 3-phosphate + Cis-hexadec-9-enoyl-[acyl-carrier protein] (n-C16:1) → Acyl carrier protein + 1,2-dihexadec-9-enoyl-sn-glycerol 3-phosphate | cytosol | 2.3.1.51 | WP_091856817.1 or WP_091862156.1 | -
DASYN161: CDP-diacylglycerol synthetase (n-C16:1) | CTP + H+ + 1,2-dihexadec-9-enoyl-sn-glycerol 3-phosphate → CDP-1,2-dihexadec-9-enoylglycerol + Diphosphate | cytosol | 2.7.7.41 | WP_091859135.1 or WP_091862159.1 | -
PGSA161: Phosphatidylglycerol synthase (n-C16:1) | CDP-1,2-dihexadec-9-enoylglycerol + Glycerol 3-phosphate → CMP + H+ + Phosphatidylglycerophosphate (dihexadec-9-enoyl, n-C16:1) | cytosol | 2.7.8.5 | WP_091855440.1 or WP_091856651.1 | -
PSSA161: Phosphatidylserine syntase (n-C16:1) | CDP-1,2-dihexadec-9-enoylglycerol + L-Serine → CMP + H+ + Phosphatidylserine (dihexadec-9-enoyl, n-C16:1) | cytosol | 2.7.8.8 | - | -
PSD161: Phosphatidylserine decarboxylase (n-C16:1) | H+ + Phosphatidylserine (dihexadec-9-enoyl, n-C16:1) → CO2 + Phosphatidylethanolamine (dihexadec-9enoyl, n-C16:1) | cytosol | 4.1.1.65 | - | -
APH161: Acylphosphatase (C16:1) | H2O + Hexadecanoyl-phosphate (n-C16:1) → 2 H+ + Hexadecenoate (n-C16:1) + Phosphate | cytosol | - | WP_091856254.1 | -
2AGPEAT161: 2-acyl-glycerophospho-ethanolamine acyltransferase (n-C16:1) | 2-Acyl-sn-glycero-3-phosphoethanolamine (n-C16:1) + ATP + Hexadecenoate (n-C16:1) → AMP + Phosphatidylethanolamine (dihexadec-9enoyl, n-C16:1) + Diphosphate | cytosol | - | WP_091856160.1 or WP_091862156.1 or WP_091862275.1 | -
2AGPGAT161: 2-acyl-glycerophospho-glycerol acyltransferase (n-C16:1) | 2-Acyl-sn-glycero-3-phosphoglycerol (n-C16:1) + ATP + Hexadecenoate (n-C16:1) → AMP + Phosphatidylglycerol (dihexadec-9-enoyl, n-C16:1) + Diphosphate | cytosol | - | WP_091856160.1 or WP_091862156.1 or WP_091862275.1 | -
ACPPAT180: Acyl-(acyl carrier protein):phosphate acyltransferase (C18:0) | H+ + Octadecanoyl-ACP (n-C18:0ACP) + Phosphate → Acyl carrier protein + Octadecanoyl-phosphate (n-C18:0) | cytosol | - | WP_061964015.1 or (WP_061964015.1 and WP_061968116.1) | -
APG3PAT180: Acyl-phosphate:glycerol-3-phosphate acyltransferase (C18:0) | Glycerol 3-phosphate + Octadecanoyl-phosphate (n-C18:0) → 1-octadecanoyl-sn-glycerol 3-phosphate + H+ + Phosphate | cytosol | - | WP_061963852.1 | -
AGPAT180: 1-octadecanoyl-sn-glycerol 3-phosphate O-acyltransferase (n-C18:0) | 1-octadecanoyl-sn-glycerol 3-phosphate + Octadecanoyl-ACP (n-C18:0ACP) → Acyl carrier protein + 1,2-dioctadecanoyl-sn-glycerol 3-phosphate | cytosol | 2.3.1.51 | WP_091856817.1 or WP_091862156.1 | -
DASYN180: CDP-diacylglycerol synthetase (n-C18:0) | CTP + H+ + 1,2-dioctadecanoyl-sn-glycerol 3-phosphate → CDP-1,2-dioctadecanoylglycerol + Diphosphate | cytosol | 2.7.7.41 | WP_091859135.1 or WP_091862159.1 | -
PGSA180: Phosphatidylglycerol synthase (n-C18:0) | CDP-1,2-dioctadecanoylglycerol + Glycerol 3-phosphate → CMP + H+ + Phosphatidylglycerophosphate (dioctadecanoyl, n-C18:0) | cytosol | 2.7.8.5 | WP_091855440.1 or WP_091856651.1 | -
PSSA180: Phosphatidylserine syntase (n-C18:0) | CDP-1,2-dioctadecanoylglycerol + L-Serine → CMP + H+ + Phosphatidylserine (dioctadecanoyl, n-C18:0) | cytosol | 2.7.8.8 | WP_061964250.1 | -
PSD180: Phosphatidylserine decarboxylase (n-C18:0) | H+ + Phosphatidylserine (dioctadecanoyl, n-C18:0) → CO2 + Phosphatidylethanolamine (dioctadecanoyl, n-C18:0) | cytosol | 4.1.1.65 | WP_082617032.1 | -
APH180: Acylphosphatase (C18:0) | H2O + Octadecanoyl-phosphate (n-C18:0) → 2 H+ + Octadecanoate (n-C18:0) + Phosphate | cytosol | - | WP_091856254.1 | -
2AGPEAT180: 2-acyl-glycerophospho-ethanolamine acyltransferase (n-C18:0) | 2-Acyl-sn-glycero-3-phosphoethanolamine (n-C18:0) + ATP + Octadecanoate (n-C18:0) → AMP + Phosphatidylethanolamine (dioctadecanoyl, n-C18:0) + Diphosphate | cytosol | 2.3.1.40 | WP_091856160.1 or WP_091862156.1 or WP_091862275.1 | -
2AGPGAT180: 2-acyl-glycerophospho-glycerol acyltransferase (n-C18:0) | 2-Acyl-sn-glycero-3-phosphoglycerol (n-C18:0) + ATP + Octadecanoate (n-C18:0) → AMP + Phosphatidylglycerol (dioctadecanoyl, n-C18:0) + Diphosphate | cytosol | - | WP_091856160.1 or WP_091862156.1 or WP_091862275.1 | -
ACPPAT181: Acyl-(acyl carrier protein):phosphate acyltransferase (C18:1) | H+ + Cis-octadec-11-enoyl-[acyl-carrier protein] (n-C18:1) + Phosphate → Acyl carrier protein + Octadecanoyl-phosphate (n-C18:1) | cytosol | - | WP_061964015.1 or (WP_061964015.1 and WP_061968116.1) | -
APG3PAT181: Acyl-phosphate:glycerol-3-phosphate acyltransferase (C18:1) | Glycerol 3-phosphate + Octadecanoyl-phosphate (n-C18:1) → 1-octadec-11-enoyl-sn-glycerol 3-phosphate + H+ + Phosphate | cytosol | - | WP_061963852.1 | -
AGPAT181: 1-octadec-7-enoyl-sn-glycerol 3-phosphate O-acyltransferase (n-C18:1) | 1-octadec-11-enoyl-sn-glycerol 3-phosphate + Cis-octadec-11-enoyl-[acyl-carrier protein] (n-C18:1) → Acyl carrier protein + 1,2-dioctadec-11-enoyl-sn-glycerol 3-phosphate | cytosol | 2.3.1.51 | WP_091856817.1 or WP_091862156.1 | -
DASYN181: CDP-diacylglycerol synthetase (n-C18:1) | CTP + H+ + 1,2-dioctadec-11-enoyl-sn-glycerol 3-phosphate → CDP-1,2-dioctadec-11-enoylglycerol + Diphosphate | cytosol | 2.7.7.41 | WP_091859135.1 or WP_091862159.1 | -
PGSA181: Phosphatidylglycerol synthase (n-C18:1) | CDP-1,2-dioctadec-11-enoylglycerol + Glycerol 3-phosphate → CMP + H+ + Phosphatidylglycerophosphate (dioctadec-11-enoyl, n-C18:1) | cytosol | 2.7.8.5 | WP_091855440.1 or WP_091856651.1 | -
APH181: Acylphosphatase (C18:1) | H2O + Octadecanoyl-phosphate (n-C18:1) → 2 H+ + Octadecenoate (n-C18:1) + Phosphate | cytosol | - | WP_091856254.1 | -
2AGPEAT181: 2-acyl-glycerophospho-ethanolamine acyltransferase (n-C18:1) | 2-Acyl-sn-glycero-3-phosphoethanolamine (n-C18:1) + ATP + Octadecenoate (n-C18:1) → AMP + Phosphatidylethanolamine (dioctadec-11-enoyl, n-C18:1) + Diphosphate | cytosol | - | WP_091856160.1 or WP_091862156.1 or WP_091862275.1 | -
2AGPGAT181: 2-acyl-glycerophospho-glycerol acyltransferase (n-C18:1) | 2-Acyl-sn-glycero-3-phosphoglycerol (n-C18:1) + ATP + Octadecenoate (n-C18:1) → AMP + Phosphatidylglycerol (dioctadec-11-enoyl, n-C18:1) + Diphosphate | cytosol | - | WP_091856160.1 or WP_091862156.1 or WP_091862275.1 | -
GPDDA1: Glycerophosphodiester phosphodiesterase (Glycerophosphocholine) | Sn-Glycero-3-phosphocholine + H2O → Choline + Glycerol 3-phosphate + H+ | cytosol | 3.1.4.46 | WP_091856755.1 or WP_091862647.1 or WP_091862659.1 | -
G3PD1: Glycerol-3-phosphate dehydrogenase (NAD) | Glycerol 3-phosphate + NAD+ ⇌ Dihydroxyacetone phosphate + H+ + NADH | cytosol | 1.1.1.94 | WP_091855952.1 or WP_091856810.1 | -
G3PD2_1: Glycerol-3-phosphate dehydrogenase (NADP) | Dihydroxyacetone phosphate + H+ + NADPH → Glycerol 3-phosphate + NADP+ | cytosol | 1.1.1.94 | WP_091856810.1 | -
GPDDA3: Glycerophosphodiester phosphodiesterase (Glycerophosphoserine) | Glycerophosphoserine + H2O → Glycerol 3-phosphate + H+ + L-Serine | cytosol | 3.1.4.46 | WP_091856755.1 | -
GPDDA5: Glycerophosphodiester phosphodiesterase (Glycerophosphoinositol) | Sn-Glycero-3-phospho-1-inositol + H2O → Glycerol 3-phosphate + H+ + Myo-Inositol | cytosol | 3.1.4.44 | WP_091856755.1 | -
LPLIPAL2E120: Lysophospholipase L2 (2-acylglycerophosphoethanolamine, n-C12:0) | 2-Acyl-sn-glycero-3-phosphoethanolamine (n-C12:0) + H2O → Dodecanoate (n-C12:0) + Sn-Glycero-3-phosphoethanolamine + H+ | cytosol | - | WP_091856929.1 | -
GPDDA2: Glycerophosphodiester phosphodiesterase (Glycerophosphoethanolamine) | Sn-Glycero-3-phosphoethanolamine + H2O → Ethanolamine + Glycerol 3-phosphate + H+ | cytosol | 3.1.4.46 | WP_091855432.1 or WP_091856755.1 or WP_091861015.1 or WP_091862647.1 or WP_091862659.1 | -
LPLIPAL2E140: Lysophospholipase L2 (2-acylglycerophosphoethanolamine, n-C14:0) | 2-Acyl-sn-glycero-3-phosphoethanolamine (n-C14:0) + H2O → Sn-Glycero-3-phosphoethanolamine + H+ + Tetradecanoate (n-C14:0) | cytosol | - | WP_091856929.1 | -
LPLIPAL2E141: Lysophospholipase L2 (2-acylglycerophosphoethanolamine, n-C14:1) | 2-Acyl-sn-glycero-3-phosphoethanolamine (n-C14:1) + H2O → Sn-Glycero-3-phosphoethanolamine + H+ + Tetradecenoate (n-C14:1) | cytosol | - | WP_091856929.1 | -
LPLIPAL2E160: Lysophospholipase L2 (2-acylglycerophosphoethanolamine, n-C16:0) | 2-Acyl-sn-glycero-3-phosphoethanolamine (n-C16:0) + H2O → Sn-Glycero-3-phosphoethanolamine + H+ + Hexadecanoate (n-C16:0) | cytosol | 3.1.1.5 | WP_091856929.1 | -
LPLIPAL2E161: Lysophospholipase L2 (2-acylglycerophosphoethanolamine, n-C16:1) | 2-Acyl-sn-glycero-3-phosphoethanolamine (n-C16:1) + H2O → Sn-Glycero-3-phosphoethanolamine + H+ + Hexadecenoate (n-C16:1) | cytosol | - | WP_091856929.1 | -
LPLIPAL2E180: Lysophospholipase L2 (2-acylglycerophosphoethanolamine, n-C18:0) | 2-Acyl-sn-glycero-3-phosphoethanolamine (n-C18:0) + H2O → Sn-Glycero-3-phosphoethanolamine + H+ + Octadecanoate (n-C18:0) | cytosol | 3.1.1.5 | WP_091856929.1 | -
LPLIPAL2G120: Lysophospholipase L2 (2-acylglycerophosphoglycerol, n-C12:0) | 2-Acyl-sn-glycero-3-phosphoglycerol (n-C12:0) + H2O → Dodecanoate (n-C12:0) + Glycerophosphoglycerol + H+ | cytosol | - | WP_091856929.1 | -
GPDDA4: Glycerophosphodiester phosphodiesterase (Glycerophosphoglycerol) | Glycerophosphoglycerol + H2O → Glycerol + Glycerol 3-phosphate + H+ | cytosol | 3.1.4.46 | WP_091856755.1 or WP_091862647.1 | -
LPLIPAL2G140: Lysophospholipase L2 (2-acylglycerophosphoglycerol, n-C14:0) | 2-Acyl-sn-glycero-3-phosphoglycerol (n-C14:0) + H2O → Glycerophosphoglycerol + H+ + Tetradecanoate (n-C14:0) | cytosol | - | WP_091856929.1 | -
LPLIPAL2G141: Lysophospholipase L2 (2-acylglycerophosphoglycerol, n-C14:1) | 2-Acyl-sn-glycero-3-phosphoglycerol (n-C14:1) + H2O → Glycerophosphoglycerol + H+ + Tetradecenoate (n-C14:1) | cytosol | - | WP_091856929.1 | -
LPLIPAL2G160: Lysophospholipase L2 (2-acylglycerophosphoglycerol, n-C16:0) | 2-Acyl-sn-glycero-3-phosphoglycerol (n-C16:0) + H2O → Glycerophosphoglycerol + H+ + Hexadecanoate (n-C16:0) | cytosol | - | WP_091856929.1 | -
LPLIPAL2G161: Lysophospholipase L2 (2-acylglycerophosphoglycerol, n-C16:1) | 2-Acyl-sn-glycero-3-phosphoglycerol (n-C16:1) + H2O → Glycerophosphoglycerol + H+ + Hexadecenoate (n-C16:1) | cytosol | - | WP_091856929.1 | -
LPLIPAL2G180: Lysophospholipase L2 (2-acylglycerophosphoglycerol, n-C18:0) | 2-Acyl-sn-glycero-3-phosphoglycerol (n-C18:0) + H2O → Glycerophosphoglycerol + H+ + Octadecanoate (n-C18:0) | cytosol | - | WP_091856929.1 | -
LPLIPAL2G181: Lysophospholipase L2 (2-acylglycerophosphoglycerol, n-C18:1) | 2-Acyl-sn-glycero-3-phosphoglycerol (n-C18:1) + H2O → Glycerophosphoglycerol + H+ + Octadecenoate (n-C18:1) | cytosol | - | WP_091856929.1 | -
PGPP120pp: Phosphatidylglycerol phosphate phosphatase (periplasm, n-C14:0) | H2O + Phosphatidylglycerophosphate (didodecanoyl, n-C12:0) → Phosphatidylglycerol (didodecanoyl, n-C12:0) + Phosphate | periplasm | 3.1.3.27 | - | -
CLPNS120pp: Cardiolipin synthase (periplasmic, n-C12:0) | 2 Phosphatidylglycerol (didodecanoyl, n-C12:0) ⇌ Cardiolipin (tetradodecanoyl, n-C12:0) + Glycerol | periplasm | - | WP_091855476.1 or WP_091861421.1 | -
CLPNH120pp: Cardiolipin hydrolase (periplasm, n-C12:0) | Cardiolipin (tetradodecanoyl, n-C12:0) + H2O → H+ + 1,2-didodecanoyl-sn-glycerol 3-phosphate + Phosphatidylglycerol (didodecanoyl, n-C12:0) | periplasm | - | - | -
PLIPA2A120pp: Phospholipase A2 (phosphatidate, n-C12:0) (periplasm) | H2O + 1,2-didodecanoyl-sn-glycerol 3-phosphate → 1-dodecanoyl-sn-glycerol 3-phosphate + Dodecanoate (n-C12:0) + H+ | periplasm | 3.1.1.4 | - | -
LPLIPAL1A120pp: Lysophospholipase L1 (2-acylglycerophosphotidate, n-C12:0) (periplasm) | 1-dodecanoyl-sn-glycerol 3-phosphate + H2O → Dodecanoate (n-C12:0) + Glycerol 3-phosphate + H+ | periplasm | 3.1.1.5 | WP_091862602.1 | -
PLIPA1G120pp: Phospholipase A1 (phosphatidylglycerol, n-C12:0) (periplasm) | H2O + Phosphatidylglycerol (didodecanoyl, n-C12:0) → 2-Acyl-sn-glycero-3-phosphoglycerol (n-C12:0) + Dodecanoate (n-C12:0) + H+ | periplasm | - | - | -
PLIPA2G120pp: Phospholipase A2 (phosphatidylglycerol, n-C12:0) (periplasm) | H2O + Phosphatidylglycerol (didodecanoyl, n-C12:0) → 1-Acyl-sn-glycero-3-phosphoglycerol (n-C12:0) + Dodecanoate (n-C12:0) + H+ | periplasm | - | - | -
LPLIPAL1G120pp: Lysophospholipase L1 (2-acylglycerophosphoglycerol, n-C12:0) (periplasm) | 1-Acyl-sn-glycero-3-phosphoglycerol (n-C12:0) + H2O → Dodecanoate (n-C12:0) + Glycerophosphoglycerol + H+ | periplasm | - | WP_091862602.1 | -
CLPNS140pp: Cardiolipin synthase (periplasmic, n-C14:0) | 2 Phosphatidylglycerol (ditetradecanoyl, n-C14:0) ⇌ Cardiolipin (tetratetradecanoyl, n-C14:0) + Glycerol | periplasm | - | WP_091855476.1 or WP_091861421.1 | -
CLPNH140pp: Cardiolipin hydrolase (periplasm, n-C14:0) | Cardiolipin (tetratetradecanoyl, n-C14:0) + H2O → H+ + 1,2-ditetradecanoyl-sn-glycerol 3-phosphate + Phosphatidylglycerol (ditetradecanoyl, n-C14:0) | periplasm | - | - | -
PLIPA2A140pp: Phospholipase A2 (phosphatidate, n-C14:0) (periplasm) | H2O + 1,2-ditetradecanoyl-sn-glycerol 3-phosphate → 1-tetradecanoyl-sn-glycerol 3-phosphate + H+ + Tetradecanoate (n-C14:0) | periplasm | 3.1.1.4 | - | -
LPLIPAL1A140pp: Lysophospholipase L1 (2-acylglycerophosphotidate, n-C14:0) (periplasm) | 1-tetradecanoyl-sn-glycerol 3-phosphate + H2O → Glycerol 3-phosphate + H+ + Tetradecanoate (n-C14:0) | periplasm | 3.1.1.5 | WP_091862602.1 | -
PLIPA1G140pp: Phospholipase A1 (phosphatidylglycerol, n-C14:0) (periplasm) | H2O + Phosphatidylglycerol (ditetradecanoyl, n-C14:0) → 2-Acyl-sn-glycero-3-phosphoglycerol (n-C14:0) + H+ + Tetradecanoate (n-C14:0) | periplasm | - | - | -
CLPNS141pp: Cardiolipin synthase (periplasmic, n-C14:1) | 2 Phosphatidylglycerol (ditetradec-7-enoyl, n-C14:1) ⇌ Cardiolipin (tetratetradec-7-enoyl, n-C14:1) + Glycerol | periplasm | - | WP_091855476.1 or WP_091861421.1 | -
CLPNH141pp: Cardiolipin hydrolase (periplasm, n-C14:1) | Cardiolipin (tetratetradec-7-enoyl, n-C14:1) + H2O → H+ + 1,2-ditetradec-7-enoyl-sn-glycerol 3-phosphate + Phosphatidylglycerol (ditetradec-7-enoyl, n-C14:1) | periplasm | - | - | -
PLIPA2A141pp: Phospholipase A2 (phosphatidate, n-C14:1) (periplasm) | H2O + 1,2-ditetradec-7-enoyl-sn-glycerol 3-phosphate → 1-tetradec-7-enoyl-sn-glycerol 3-phosphate + H+ + Tetradecenoate (n-C14:1) | periplasm | 3.1.1.4 | - | -
LPLIPAL1A141pp: Lysophospholipase L1 (2-acylglycerophosphotidate, n-C14:1) (periplasm) | 1-tetradec-7-enoyl-sn-glycerol 3-phosphate + H2O → Glycerol 3-phosphate + H+ + Tetradecenoate (n-C14:1) | periplasm | 3.1.1.5 | WP_091862602.1 | -
PLIPA1G141pp: Phospholipase A1 (phosphatidylglycerol, n-C14:1) (periplasm) | H2O + Phosphatidylglycerol (ditetradec-7-enoyl, n-C14:1) → 2-Acyl-sn-glycero-3-phosphoglycerol (n-C14:1) + H+ + Tetradecenoate (n-C14:1) | periplasm | - | - | -
CLPNS160pp: Cardiolipin synthase (periplasmic, n-C16:0) | 2 Phosphatidylglycerol (dihexadecanoyl, n-C16:0) ⇌ Cardiolipin (tetrahexadecanoyl, n-C16:0) + Glycerol | periplasm | - | WP_091855476.1 or WP_091861421.1 | -
CLPNH160pp: Cardiolipin hydrolase (periplasm, n-C16:0) | Cardiolipin (tetrahexadecanoyl, n-C16:0) + H2O → H+ + 1,2-dihexadecanoyl-sn-glycerol 3-phosphate + Phosphatidylglycerol (dihexadecanoyl, n-C16:0) | periplasm | - | - | -
PLIPA2A160pp: Phospholipase A2 (phosphatidate, n-C16:0) (periplasm) | H2O + 1,2-dihexadecanoyl-sn-glycerol 3-phosphate → 1-hexadecanoyl-sn-glycerol 3-phosphate + H+ + Hexadecanoate (n-C16:0) | periplasm | 3.1.1.4 | - | -
LPLIPAL1A160pp: Lysophospholipase L1 (2-acylglycerophosphotidate, n-C16:0) (periplasm) | 1-hexadecanoyl-sn-glycerol 3-phosphate + H2O → Glycerol 3-phosphate + H+ + Hexadecanoate (n-C16:0) | periplasm | 3.1.1.5 | WP_091862602.1 | -
PLIPA1G160pp: Phospholipase A1 (phosphatidylglycerol, n-C16:0) (periplasm) | H2O + Phosphatidylglycerol (dihexadecanoyl, n-C16:0) → 2-Acyl-sn-glycero-3-phosphoglycerol (n-C16:0) + H+ + Hexadecanoate (n-C16:0) | periplasm | - | - | -
CLPNS161pp: Cardiolipin synthase (periplasmic, n-C16:1) | 2 Phosphatidylglycerol (dihexadec-9-enoyl, n-C16:1) ⇌ Cardiolipin (tetrahexadec-9-enoyl, n-C16:1) + Glycerol | periplasm | - | WP_091855476.1 or WP_091861421.1 | -
CLPNH161pp: Cardiolipin hydrolase (periplasm, n-C16:1) | Cardiolipin (tetrahexadec-9-enoyl, n-C16:1) + H2O → H+ + 1,2-dihexadec-9-enoyl-sn-glycerol 3-phosphate + Phosphatidylglycerol (dihexadec-9-enoyl, n-C16:1) | periplasm | - | - | -
PLIPA2A161pp: Phospholipase A2 (phosphatidate, n-C16:1) (periplasm) | H2O + 1,2-dihexadec-9-enoyl-sn-glycerol 3-phosphate → 1-hexadec-9-enoyl-sn-glycerol 3-phosphate + H+ + Hexadecenoate (n-C16:1) | periplasm | - | - | -
LPLIPAL1A161pp: Lysophospholipase L1 (2-acylglycerophosphotidate, n-C16:1) (periplasm) | 1-hexadec-9-enoyl-sn-glycerol 3-phosphate + H2O → Glycerol 3-phosphate + H+ + Hexadecenoate (n-C16:1) | periplasm | - | WP_091862602.1 | -
PLIPA1G161pp: Phospholipase A1 (phosphatidylglycerol, n-C16:1) (periplasm) | H2O + Phosphatidylglycerol (dihexadec-9-enoyl, n-C16:1) → 2-Acyl-sn-glycero-3-phosphoglycerol (n-C16:1) + H+ + Hexadecenoate (n-C16:1) | periplasm | - | - | -
CLPNS180pp: Cardiolipin synthase (periplasmic, n-C18:0) | 2 Phosphatidylglycerol (dioctadecanoyl, n-C18:0) ⇌ Cardiolipin (tetraoctadecanoyl, n-C18:0) + Glycerol | periplasm | - | WP_091855476.1 or WP_091861421.1 | -
CLPNH180pp: Cardiolipin hydrolase (periplasm, n-C18:0) | Cardiolipin (tetraoctadecanoyl, n-C18:0) + H2O → H+ + 1,2-dioctadecanoyl-sn-glycerol 3-phosphate + Phosphatidylglycerol (dioctadecanoyl, n-C18:0) | periplasm | - | - | -
PLIPA2A180pp: Phospholipase A2 (phosphatidate, n-C18:0) (periplasm) | H2O + 1,2-dioctadecanoyl-sn-glycerol 3-phosphate → 1-octadecanoyl-sn-glycerol 3-phosphate + H+ + Octadecanoate (n-C18:0) | periplasm | 3.1.1.4 | - | -
LPLIPAL1A180pp: Lysophospholipase L1 (2-acylglycerophosphotidate, n-C18:0) (periplasm) | 1-octadecanoyl-sn-glycerol 3-phosphate + H2O → Glycerol 3-phosphate + H+ + Octadecanoate (n-C18:0) | periplasm | 3.1.1.5 | WP_091862602.1 | -
PLIPA1G180pp: Phospholipase A1 (phosphatidylglycerol, n-C18:0) (periplasm) | H2O + Phosphatidylglycerol (dioctadecanoyl, n-C18:0) → 2-Acyl-sn-glycero-3-phosphoglycerol (n-C18:0) + H+ + Octadecanoate (n-C18:0) | periplasm | - | - | -
CLPNS181pp: Cardiolipin synthase (periplasmic, n-C18:1) | 2 Phosphatidylglycerol (dioctadec-11-enoyl, n-C18:1) ⇌ Cardiolipin (tetraoctadec-11-enoyl, n-C18:1) + Glycerol | periplasm | - | WP_091855476.1 or WP_091861421.1 | -
CLPNH181pp: Cardiolipin hydrolase (periplasm, n-C18:1) | Cardiolipin (tetraoctadec-11-enoyl, n-C18:1) + H2O → H+ + 1,2-dioctadec-11-enoyl-sn-glycerol 3-phosphate + Phosphatidylglycerol (dioctadec-11-enoyl, n-C18:1) | periplasm | - | - | -
PLIPA2A181pp: Phospholipase A2 (phosphatidate, n-C18:1) (periplasm) | H2O + 1,2-dioctadec-11-enoyl-sn-glycerol 3-phosphate → 1-octadec-11-enoyl-sn-glycerol 3-phosphate + H+ + Octadecenoate (n-C18:1) | periplasm | - | - | -
LPLIPAL1A181pp: Lysophospholipase L1 (2-acylglycerophosphotidate, n-C18:1) (periplasm) | 1-octadec-11-enoyl-sn-glycerol 3-phosphate + H2O → Glycerol 3-phosphate + H+ + Octadecenoate (n-C18:1) | periplasm | - | WP_091862602.1 | -
PLIPA1G181pp: Phospholipase A1 (phosphatidylglycerol, n-C18:1) (periplasm) | H2O + Phosphatidylglycerol (dioctadec-11-enoyl, n-C18:1) → 2-Acyl-sn-glycero-3-phosphoglycerol (n-C18:1) + H+ + Octadecenoate (n-C18:1) | periplasm | - | - | -
PGPP140pp: Phosphatidylglycerol phosphate phosphatase (periplasm, n-C14:0) | H2O + Phosphatidylglycerophosphate (ditetradecanoyl, n-C14:0) → Phosphatidylglycerol (ditetradecanoyl, n-C14:0) + Phosphate | periplasm | - | - | -
PGPP141pp: Phosphatidylglycerol phosphate phosphatase (periplasm, n-C14:1) | H2O + Phosphatidylglycerophosphate (ditetradec-7-enoyl, n-C14:1) → Phosphatidylglycerol (ditetradec-7-enoyl, n-C14:1) + Phosphate | periplasm | - | - | -
PGPP160pp: Phosphatidylglycerol phosphate phosphatase (periplasm, n-C16:0) | H2O + Phosphatidylglycerophosphate (dihexadecanoyl, n-C16:0) → Phosphatidylglycerol (dihexadecanoyl, n-C16:0) + Phosphate | periplasm | 3.1.3.27 | - | -
PGPP161pp: Phosphatidylglycerol phosphate phosphatase (periplasm, n-C16:1) | H2O + Phosphatidylglycerophosphate (dihexadec-9-enoyl, n-C16:1) → Phosphatidylglycerol (dihexadec-9-enoyl, n-C16:1) + Phosphate | periplasm | 3.1.3.27 | - | -
PGPP180pp: Phosphatidylglycerol phosphate phosphatase (periplasm, n-C18:0) | H2O + Phosphatidylglycerophosphate (dioctadecanoyl, n-C18:0) → Phosphatidylglycerol (dioctadecanoyl, n-C18:0) + Phosphate | periplasm | 3.1.3.27 | - | -
PGPP181pp: Phosphatidylglycerol phosphate phosphatase (periplasm, n-C18:1) | H2O + Phosphatidylglycerophosphate (dioctadec-11-enoyl, n-C18:1) → Phosphatidylglycerol (dioctadec-11-enoyl, n-C18:1) + Phosphate | periplasm | 3.1.3.27 | - | -
PLIPA1E120pp: Phospholipase A1 (phosphatidylethanolamine, n-C12:0) (periplasm) | H2O + Phosphatidylethanolamine (didodecanoyl, n-C12:0) → 2-Acyl-sn-glycero-3-phosphoethanolamine (n-C12:0) + Dodecanoate (n-C12:0) + H+ | periplasm | - | - | -
PLIPA1E140pp: Phospholipase A1 (phosphatidylethanolamine, n-C14:0) (periplasm) | H2O + Phosphatidylethanolamine (ditetradecanoyl, n-C14:0) → 2-Acyl-sn-glycero-3-phosphoethanolamine (n-C14:0) + H+ + Tetradecanoate (n-C14:0) | periplasm | - | - | -
PLIPA1E141pp: Phospholipase A1 (phosphatidylethanolamine, n-C14:1) (periplasm) | H2O + Phosphatidylethanolamine (ditetradec-7-enoyl, n-C14:1) → 2-Acyl-sn-glycero-3-phosphoethanolamine (n-C14:1) + H+ + Tetradecenoate (n-C14:1) | periplasm | - | - | -
PLIPA1E161pp: Phospholipase A1 (phosphatidylethanolamine, n-C16:1) (periplasm) | H2O + Phosphatidylethanolamine (dihexadec-9enoyl, n-C16:1) → 2-Acyl-sn-glycero-3-phosphoethanolamine (n-C16:1) + H+ + Hexadecenoate (n-C16:1) | periplasm | - | - | -
PLIPA1E181pp: Phospholipase A1 (phosphatidylethanolamine, n-C18:1) (periplasm) | H2O + Phosphatidylethanolamine (dioctadec-11-enoyl, n-C18:1) → 2-Acyl-sn-glycero-3-phosphoethanolamine (n-C18:1) + H+ + Octadecenoate (n-C18:1) | periplasm | - | - | -
PLIPA2E160pp: Phospholipase A2 (phosphatidylethanolamine, n-C16:0) (periplasm) | H2O + Phosphatidylethanolamine (dihexadecanoyl, n-C16:0) → 1-Acyl-sn-glycero-3-phosphoethanolamine (n-C16:0) + H+ + Hexadecanoate (n-C16:0) | periplasm | - | - | -
LPLIPAL1E160pp: Lysophospholipase L1 (2-acylglycerophosphoethanolamine, n-C16:0) (periplasm) | 1-Acyl-sn-glycero-3-phosphoethanolamine (n-C16:0) + H2O → Sn-Glycero-3-phosphoethanolamine + H+ + Hexadecanoate (n-C16:0) | periplasm | - | WP_091862602.1 | -
PLIPA2E180pp: Phospholipase A2 (phosphatidylethanolamine, n-C18:0) (periplasm) | H2O + Phosphatidylethanolamine (dioctadecanoyl, n-C18:0) → 1-Acyl-sn-glycero-3-phosphoethanolamine (n-C18:0) + H+ + Octadecanoate (n-C18:0) | periplasm | - | - | -
LPLIPAL1E180pp: Lysophospholipase L1 (2-acylglycerophosphoethanolamine, n-C18:0) (periplasm) | 1-Acyl-sn-glycero-3-phosphoethanolamine (n-C18:0) + H2O → Sn-Glycero-3-phosphoethanolamine + H+ + Octadecanoate (n-C18:0) | periplasm | - | WP_091862602.1 | -

Genes: WP_091856160.1, WP_091862156.1, WP_091862275.1, WP_061964015.1, WP_061968116.1, WP_091856817.1, WP_061963852.1, WP_091856254.1, WP_091855476.1, WP_091861421.1, WP_091859135.1, WP_091862159.1, WP_091855952.1, WP_091856810.1, WP_091856755.1, WP_091862647.1, WP_091862659.1, WP_091855432.1, WP_091861015.1, WP_091862602.1, WP_091856929.1, WP_091855440.1, WP_091856651.1, WP_082617032.1, WP_061964250.1